Peptidoglycan biosynthesis - Thiothrix lacustris
KEGG pathway tlc00550
Organism: Thiothrix lacustris (Prokaryotes > Bacteria > other Gammaproteobacteria > Thiothrix)
The steps and any description are KEGG's general ones. This genome's genes are matched to them by orthology.
Class: Metabolism > Glycan biosynthesis and metabolism

Reactions:
- UDP-N-acetyl-alpha-D-glucosamine => UDP-N-acetyl-3-(1-carboxyvinyl)-D-glucosamine. Phosphoenolpyruvate + UDP-N-acetyl-alpha-D-glucosamine <=> UDP-N-acetyl-3-(1-carboxyvinyl)-D-glucosamine + Orthophosphate (R00660, EC 2.5.1.7). Catalysed by UDP-N-acetylglucosamine 1-carboxyvinyltransferase: murA (RCF98_17260).
- UDP-N-acetyl-3-(1-carboxyvinyl)-D-glucosamine => UDP-N-acetylmuramate. UDP-N-acetylmuramate + NAD+ <=> UDP-N-acetyl-3-(1-carboxyvinyl)-D-glucosamine + NADH + H+ (R03191, EC 1.3.1.98). Catalysed by UDP-N-acetylmuramate dehydrogenase: murB (RCF98_13895).
- UDP-N-acetylmuramate => UDP-N-acetylmuramoyl-L-alanine. ATP + UDP-N-acetylmuramate + L-Alanine <=> ADP + Orthophosphate + UDP-N-acetylmuramoyl-L-alanine (R03193, EC 6.3.2.8). Catalysed by UDP-N-acetylmuramate--alanine ligase: murC (RCF98_12925).
- UDP-N-acetylmuramoyl-L-alanine => UDP-N-acetylmuramoyl-L-alanyl-D-glutamate. ATP + UDP-N-acetylmuramoyl-L-alanine + D-Glutamate <=> ADP + Orthophosphate + UDP-N-acetylmuramoyl-L-alanyl-D-glutamate (R02783, EC 6.3.2.9). Catalysed by UDP-N-acetylmuramoylalanine--D-glutamate ligase: murD (RCF98_12910).
- UDP-N-acetylmuramoyl-L-alanyl-gamma-D-glutamyl-L-lysine + D-Alanyl-D-alanine => UDPMurNAc(oyl-L-Ala-D-gamma-Glu-L-Lys-D-Ala-D-Ala). ATP + UDP-N-acetylmuramoyl-L-alanyl-gamma-D-glutamyl-L-lysine + D-Alanyl-D-alanine <=> ADP + Orthophosphate + UDPMurNAc(oyl-L-Ala-D-gamma-Glu-L-Lys-D-Ala-D-Ala) (R04573, EC 6.3.2.10). Catalysed by UDP-N-acetylmuramoyl-tripeptide--D-alanyl-D-alanine ligase: murF (RCF98_12900).
- UDPMurNAc(oyl-L-Ala-D-gamma-Glu-L-Lys-D-Ala-D-Ala) + di-trans,poly-cis-Undecaprenyl phosphate => MurAc(oyl-L-Ala-D-gamma-Glu-L-Lys-D-Ala-D-Ala)-diphospho-undecaprenol. UDPMurNAc(oyl-L-Ala-D-gamma-Glu-L-Lys-D-Ala-D-Ala) + di-trans,poly-cis-Undecaprenyl phosphate <=> UMP + MurAc(oyl-L-Ala-D-gamma-Glu-L-Lys-D-Ala-D-Ala)-diphospho-undecaprenol (R05629, EC 2.7.8.13). Catalysed by phospho-N-acetylmuramoyl-pentapeptide-transferase: mraY (RCF98_12905).
- MurAc(oyl-L-Ala-D-gamma-Glu-L-Lys-D-Ala-D-Ala)-diphospho-undecaprenol => Undecaprenyl-diphospho-N-acetylmuramoyl-(N-acetylglucosamine)-L-alanyl-gamma-D-glutamyl-L-lysyl-D-alanyl-D-alanine. MurAc(oyl-L-Ala-D-gamma-Glu-L-Lys-D-Ala-D-Ala)-diphospho-undecaprenol + UDP-N-acetyl-alpha-D-glucosamine <=> Undecaprenyl-diphospho-N-acetylmuramoyl-(N-acetylglucosamine)-L-alanyl-gamma-D-glutamyl-L-lysyl-D-alanyl-D-alanine + UDP (R05662, EC 2.4.1.227). Catalysed by UDP-N-acetylglucosamine--N-acetylmuramyl-(pentapeptide) pyrophosphoryl-undecaprenol N-acetylglucosamine transferase: murG (RCF98_12920).
- UDP-N-acetylmuramoyl-L-alanyl-D-glutamate => UDP-N-acetylmuramoyl-L-alanyl-gamma-D-glutamyl-meso-2,6-diaminopimelate. ATP + UDP-N-acetylmuramoyl-L-alanyl-D-glutamate + meso-2,6-Diaminoheptanedioate <=> ADP + Orthophosphate + UDP-N-acetylmuramoyl-L-alanyl-gamma-D-glutamyl-meso-2,6-diaminopimelate (R02788, EC 6.3.2.13). Catalysed by UDP-N-acetylmuramoyl-L-alanyl-D-glutamate--2,6-diaminopimelate ligase: RCF98_12895.
- UDP-N-acetylmuramoyl-L-alanyl-gamma-D-glutamyl-meso-2,6-diaminopimelate + D-Alanyl-D-alanine => UDP-N-acetylmuramoyl-L-alanyl-D-glutamyl-6-carboxy-L-lysyl-D-alanyl-D-alanine. ATP + UDP-N-acetylmuramoyl-L-alanyl-gamma-D-glutamyl-meso-2,6-diaminopimelate + D-Alanyl-D-alanine <=> ADP + Orthophosphate + UDP-N-acetylmuramoyl-L-alanyl-D-glutamyl-6-carboxy-L-lysyl-D-alanyl-D-alanine (R04617, EC 6.3.2.10). Catalysed by UDP-N-acetylmuramoyl-tripeptide--D-alanyl-D-alanine ligase: murF.
- UDP-N-acetylmuramoyl-L-alanyl-D-glutamyl-6-carboxy-L-lysyl-D-alanyl-D-alanine + di-trans,poly-cis-Undecaprenyl phosphate => Undecaprenyl-diphospho-N-acetylmuramoyl-L-alanyl-D-glutamyl-meso-2,6-diaminopimeloyl-D-alanyl-D-alanine. UDP-N-acetylmuramoyl-L-alanyl-D-glutamyl-6-carboxy-L-lysyl-D-alanyl-D-alanine + di-trans,poly-cis-Undecaprenyl phosphate <=> UMP + Undecaprenyl-diphospho-N-acetylmuramoyl-L-alanyl-D-glutamyl-meso-2,6-diaminopimeloyl-D-alanyl-D-alanine (R05630, EC 2.7.8.13). Catalysed by phospho-N-acetylmuramoyl-pentapeptide-transferase: mraY.
- Undecaprenyl-diphospho-N-acetylmuramoyl-L-alanyl-D-glutamyl-meso-2,6-diaminopimeloyl-D-alanyl-D-alanine => Undecaprenyl-diphospho-N-acetylmuramoyl-(N-acetylglucosamine)-L-alanyl-D-glutamyl-meso-2,6-diaminopimeloyl-D-alanyl-D-alanine. Undecaprenyl-diphospho-N-acetylmuramoyl-L-alanyl-D-glutamyl-meso-2,6-diaminopimeloyl-D-alanyl-D-alanine + UDP-N-acetyl-alpha-D-glucosamine <=> Undecaprenyl-diphospho-N-acetylmuramoyl-(N-acetylglucosamine)-L-alanyl-D-glutamyl-meso-2,6-diaminopimeloyl-D-alanyl-D-alanine + UDP (R05032, EC 2.4.1.227). Catalysed by UDP-N-acetylglucosamine--N-acetylmuramyl-(pentapeptide) pyrophosphoryl-undecaprenol N-acetylglucosamine transferase: murG.
- UDP-N-acetyl-3-(1-carboxyvinyl)-D-glucosamine => UDP-N-acetylmuramate. UDP-N-acetylmuramate + NADP+ <=> UDP-N-acetyl-3-(1-carboxyvinyl)-D-glucosamine + NADPH + H+ (R03192, EC 1.3.1.98). Catalysed by UDP-N-acetylmuramate dehydrogenase: murB.
- D-Alanine <=> D-Alanyl-D-alanine. ATP + 2 D-Alanine <=> ADP + Orthophosphate + D-Alanyl-D-alanine (R01150, EC 6.3.2.4). Catalysed by D-alanine-D-alanine ligase: RCF98_12930.
- trans,trans-Farnesyl diphosphate => di-trans,poly-cis-Undecaprenyl diphosphate. trans,trans-Farnesyl diphosphate + 8 Isopentenyl diphosphate <=> di-trans,poly-cis-Undecaprenyl diphosphate + 8 Diphosphate (R06447, EC 2.5.1.31). Catalysed by undecaprenyl diphosphate synthase: uppS (RCF98_14025).
- di-trans,poly-cis-Undecaprenyl diphosphate => di-trans,poly-cis-Undecaprenyl phosphate. di-trans,poly-cis-Undecaprenyl diphosphate + H2O <=> di-trans,poly-cis-Undecaprenyl phosphate + Orthophosphate (R05627, EC 3.6.1.27). Catalysed by undecaprenyl-diphosphatase: RCF98_11095; undecaprenyl-diphosphatase: RCF98_14945.

Other genes on the map:
- mtgA (RCF98_01790): monofunctional biosynthetic peptidoglycan transglycosylase [K03814; EC 2.4.99.28]
- RCF98_03605: penicillin-binding protein 1A [K05366; EC 2.4.99.28, 3.4.16.4]
- mrcB (RCF98_04795): penicillin-binding protein 1B [K05365; EC 2.4.99.28, 3.4.16.4]
- pbpC (RCF98_04290): penicillin-binding protein 1C [K05367; EC 2.4.99.28]
- pbpC (RCF98_14435): penicillin-binding protein 1C [K05367; EC 2.4.99.28]
- ftsW (RCF98_12915): putative lipid II flippase FtsW [K03588; EC 2.4.99.28]
- rodA (RCF98_06150): rod shape-determining protein RodA [K05837; EC 2.4.99.28]
- mrdA (RCF98_06155): penicillin-binding protein 2 [K05515; EC 3.4.16.4]
- RCF98_12890: penicillin-binding protein 2 [K03587; EC 3.4.16.4]
- RCF98_06135: D-alanyl-D-alanine carboxypeptidase family protein [K07258; EC 3.4.16.4]
- RCF98_10750: D-alanyl-D-alanine carboxypeptidase [K07259; EC 3.4.16.4, 3.4.21.-]
- dacB (RCF98_12115): D-alanyl-D-alanine carboxypeptidase/D-alanyl-D-alanine-endopeptidase [K07259; EC 3.4.16.4, 3.4.21.-]
